Cofactor biosyntheses

Organism: Synechocystis sp. PCC 6803
Source: Plant Reactome R-SPC-2867929

Inferred computationally, by protein orthology, from the curated rice pathway; names of forms and residue numbers follow that pathway's proteins.

Part of: Metabolism and regulation
Contains the pathways:
- Ascorbate biosynthesis
- Biotin biosynthesis II
- Chlorophyll a biosynthesis I
- Chlorophyll a biosynthesis II
- Chlorophyll cycle
- Flavin biosynthesis
- Folate polyglutamylation I
- Folate polyglutamylation II
- Gamma-glutamyl cycle
- Glutathione redox reactions I
- Methylerythritol phosphate pathway
- NAD biosynthesis I (from aspartate)
- Pantothenate and coenzyme A biosynthesis III
- Pantothenate biosynthesis I
- Pantothenate biosynthesis II
- Pantothenate biosynthesis III
- Phylloquinone biosynthesis
- Pyridoxal 5'-phosphate biosynthesis
- Pyridoxal 5'-phosphate salvage pathway
- Tetrahydrofolate biosynthesis I
- Tetrahydrofolate biosynthesis II
- Tetrapyrrole biosynthesis I
- Thiamine biosynthesis
- Vitamin E biosynthesis

Participating genes (sub-pathways included) (41): bioB, bioF, chlG, chlP, dxr, dxs, entC, erg6, folB, folC, folK, folP, gpx1, hemB, hemC, hemL, ilvE, ispD, ispE, ispF, ispG, ispH, murE, nadA, nadB, nadC, nadE, panB, panC/cmk, pdxH, purN, rfbA, ribH, sll0867, slr0090, slr0697, slr1520, slr1736, slr1737, suhB, thiE